One subsystem of EMBL GEMs Corynebacterium pseudotuberculosis C231, a genome-scale metabolic model of Corynebacterium pseudotuberculosis C231: 107 reactions and 82 genes.
The model file names no subsystems; reactions are grouped by the subsystem or pathway that their identifiers have in BiGG, VMH, KEGG or MetaCyc, so a group may be only a fragment of its pathway.

- 4-amino-4-deoxychorismate → 4-Aminobenzoate + H+ + Pyruvate in the cytosol. 4-aminobenzoate synthase (EC 4.1.3.38), encoded by mltG or CpATCC19410_RS04515.
- 4-Aminobenzoate + 6-hydroxymethyl-dihydropterin pyrophosphate → Dihydropteroate + Diphosphate in the cytosol. Dihydropteroate synthase (EC 2.5.1.15), encoded by folP or folP.
- ATP + Dihydropteroate + L-Glutamate → ADP + 7,8-Dihydrofolate + H+ + Phosphate in the cytosol. Dihydrofolate synthase (EC 6.3.2.17), encoded by folC.
- 7,8-Dihydrofolate + H+ + NADPH ⇌ NADP+ + 5,6,7,8-Tetrahydrofolate in the cytosol. Dihydrofolate reductase (EC 1.5.1.3), encoded by CpATCC19410_RS10060.
- Glyceraldehyde 3-phosphate + H+ + Pyruvate → CO2 + 1-deoxy-D-xylulose 5-phosphate in the cytosol. 1-deoxy-D-xylulose 5-phosphate synthase (EC 2.2.1.7), encoded by dxs.
- 1-deoxy-D-xylulose 5-phosphate + H+ + NADPH → 2-C-methyl-D-erythritol 4-phosphate + NADP+ in the cytosol. 1-deoxy-D-xylulose reductoisomerase (EC 1.1.1.267), encoded by dxr.
- 2-C-methyl-D-erythritol 4-phosphate + CTP + H+ → 4-(cytidine 5'-diphospho)-2-C-methyl-D-erythritol + Diphosphate in the cytosol. 2-C-methyl-D-erythritol 4-phosphate cytidylyltransferase (EC 2.7.7.60), encoded by ispD.
- 4-(cytidine 5'-diphospho)-2-C-methyl-D-erythritol + ATP → 2-phospho-4-(cytidine 5'-diphospho)-2-C-methyl-D-erythritol + ADP + H+ in the cytosol. 4-(cytidine 5'-diphospho)-2-C-methyl-D-erythritol kinase (EC 2.7.1.148), encoded by CpATCC19410_RS09800.
- 2-phospho-4-(cytidine 5'-diphospho)-2-C-methyl-D-erythritol → 2-C-methyl-D-erythritol 2,4-cyclodiphosphate + CMP in the cytosol. 2-C-methyl-D-erythritol 2,4-cyclodiphosphate synthase (EC 4.6.1.12), encoded by ispF.
- 2-C-methyl-D-erythritol 2,4-cyclodiphosphate + NADH → 1-hydroxy-2-methyl-2-(E)-butenyl 4-diphosphate + H2O + NAD+ in the cytosol. 2C-methyl-D-erythritol 2,4 cyclodiphosphate dehydratase, encoded by ispG.
- H+ + 1-hydroxy-2-methyl-2-(E)-butenyl 4-diphosphate + NADH → Dimethylallyl diphosphate + H2O + NAD+ in the cytosol. 1-hydroxy-2-methyl-2-(E)-butenyl 4-diphosphate reductase (dmpp) (EC 1.17.1.2), encoded by CpATCC19410_RS09495 or rpsA.
- Dimethylallyl diphosphate + Isopentenyl diphosphate → Geranyl diphosphate + Diphosphate in the cytosol. Dimethylallyltranstransferase (EC 2.5.1.1), encoded by CpATCC19410_RS06120.
- Geranyl diphosphate + Isopentenyl diphosphate → Farnesyl diphosphate + Diphosphate in the cytosol. Geranyltranstransferase (EC 2.5.1.10), encoded by CpATCC19410_RS09580 or CpATCC19410_RS06120.
- Farnesyl diphosphate + H2O + Protoheme → Heme O + Diphosphate in the cytosol. Heme O synthase (EC 2.5.1.-), no gene assigned.
- Farnesyl diphosphate + 5 Isopentenyl diphosphate → All-trans-Octaprenyl diphosphate + 5 Diphosphate in the cytosol. Octaprenyl pyrophosphate synthase (EC 2.5.1.90), encoded by CpATCC19410_RS01565.
- 1,4-Dihydroxy-2-naphthoate + All-trans-Octaprenyl diphosphate → 2-Demethylmenaquinone 8 + CO2 + H+ + Diphosphate in the cytosol. 1,4-dihydroxy-2-naphthoate octaprenyltransferase, encoded by CpATCC19410_RS01510.
- Isopentenyl diphosphate ⇌ Dimethylallyl diphosphate in the cytosol. Isopentenyl-diphosphate D-isomerase (EC 5.3.3.2), encoded by WP_014401310.1.
- H+ + 1-hydroxy-2-methyl-2-(E)-butenyl 4-diphosphate + NADH → H2O + Isopentenyl diphosphate + NAD+ in the cytosol. 1-hydroxy-2-methyl-2-(E)-butenyl 4-diphosphate reductase (ipdp) (EC 1.17.1.2), encoded by CpATCC19410_RS09495 or rpsA.
- L-Cysteine + Dethiobiotin → L-Alanine + Biotin + 2 H+ in the cytosol. Biotin synthase (ala-L producing), encoded by bioB.
- Dethiobiotin + 2 Sulfur ⇌ Biotin + Hydrogen sulfide in the cytosol. Biotin synthase (EC 2.8.1.6), encoded by bioB.
- S-Adenosyl-L-methionine + Dethiobiotin + Sulfur → Biotin + 5'-Deoxyadenosine + H+ + L-Methionine in the cytosol. Biotin synthase (EC 2.8.1.6), encoded by bioB.
- 5'-Deoxyadenosine + H2O → 5'-deoxyribose + Adenine in the cytosol. 5'-deoxyadenosine nuclosidase, no gene assigned.
- ATP + Cobinamide + H+ ⇌ Adenosyl cobinamide + Inorganic triphosphate in the cytosol. Cobinamide adenyltransferase (EC 2.5.1.17), encoded by WP_013242148.1.
- ATP + Cob(I)alamin + H+ ⇌ Adenosylcobalamin + Inorganic triphosphate in the cytosol. Cob(I)alamin adenosyltransferase (EC 2.5.1.17), encoded by WP_013242148.1.
- ATP + Cobinamide + H2O → Adenosyl cobinamide + Phosphate + Diphosphate in the cytosol. Cobinamide adenyltransferase, no gene assigned.
- ATP + Cob(I)alamin + H2O → Adenosylcobalamin + Phosphate + Diphosphate in the cytosol. Cob(I)alamin adenosyltransferase (EC 2.5.1.17), no gene assigned.
- D-Ribulose 5-phosphate → 3,4-dihydroxy-2-butanone 4-phosphate + Formate + H+ in the cytosol. 3,4-Dihydroxy-2-butanone-4-phosphate synthase (EC 4.1.99.12), no gene assigned.
- 4-(1-D-Ribitylamino)-5-aminouracil + 3,4-dihydroxy-2-butanone 4-phosphate → 6,7-Dimethyl-8-(1-D-ribityl)lumazine + 2 H2O + Phosphate in the cytosol. Riboflavin synthase (EC 2.5.1.78), encoded by ribH and CpATCC19410_RS07595.
- 2 6,7-Dimethyl-8-(1-D-ribityl)lumazine → 4-(1-D-Ribitylamino)-5-aminouracil + Riboflavin in the cytosol. Riboflavin synthase (EC 2.5.1.9), encoded by ribH and CpATCC19410_RS07595.
- ATP + Riboflavin → ADP + FMN + H+ in the cytosol. Riboflavin kinase (EC 2.7.1.26), encoded by CpATCC19410_RS07940 or CpATCC19410_RS06810.
- ATP + FMN + H+ → FAD + Diphosphate in the cytosol. FMN adenylyltransferase (EC 2.7.7.2), encoded by CpATCC19410_RS06810.
- FMN + H+ + NADH → Reduced FMN + NAD+ in the cytosol. FMN reductase (EC 1.5.1.42), encoded by CpATCC19410_RS01620 or WP_014522426.1 or CpATCC19410_RS03700.
- FMN + H+ + NADPH → Reduced FMN + NADP+ in the cytosol. FMN reductase (EC 1.5.1.39), encoded by WP_014522426.1 or CpATCC19410_RS03700.
- D-Erythrose 4-phosphate + H2O + NAD+ ⇌ 4-Phospho-D-erythronate + 2 H+ + NADH in the cytosol. Erythrose 4-phosphate dehydrogenase (EC 1.2.1.72), no gene assigned.
- 4-Phospho-D-erythronate + NAD+ ⇌ H+ + NADH + 2-Oxo-3-hydroxy-4-phosphobutanoate in the cytosol. Erythronate 4-phosphate (4per) dehydrogenase (EC 1.1.1.290), no gene assigned.
- L-Glutamate + 2-Oxo-3-hydroxy-4-phosphobutanoate ⇌ 2-Oxoglutarate + O-Phospho-4-hydroxy-L-threonine in the cytosol. O-Phospho-4-hydroxy-L-threonine:2-oxoglutarate aminotransferase (EC 2.6.1.52), encoded by serC.
- 2-Oxoglutarate + H+ + Thiamine diphosphate → CO2 + Succinate semialdehyde-thiamin diphosphate anion in the cytosol. 2-oxoglutarate decarboxylase (EC 4.1.1.71), encoded by menD.
- Isochorismate + Succinate semialdehyde-thiamin diphosphate anion → 2-Succinyl-6-hydroxy-2,4-cyclohexadiene-1-carboxylate + Pyruvate + Thiamine diphosphate in the cytosol. 2-succinyl-6-hydroxy-2,4-cyclohexadiene 1-carboxylate synthase, encoded by menD.
- 2-Succinyl-6-hydroxy-2,4-cyclohexadiene-1-carboxylate → H2O + O-Succinylbenzoate in the cytosol. O-succinylbenzoate-CoA synthase (EC 4.2.1.113), encoded by CpATCC19410_RS01530.
- ATP + CoA + O-Succinylbenzoate → AMP + Diphosphate + O-Succinylbenzoyl-CoA in the cytosol. O-succinylbenzoate-CoA ligase (EC 6.2.1.26), encoded by CpATCC19410_RS01200 or menE.
- O-Succinylbenzoyl-CoA → CoA + 1,4-Dihydroxy-2-naphthoate in the cytosol. Naphthoate synthase (EC 4.1.3.36), encoded by CpATCC19410_RS01520.
- H2O + Thiamine diphosphate → H+ + Phosphate + Thiamin monophosphate in the cytosol. Thiamin pyrophosphatase (EC 3.6.1.15), encoded by CpATCC19410_RS10670.
- ATP + Thiamin monophosphate → ADP + Thiamine diphosphate in the cytosol. Thiamine-phosphate kinase (EC 2.7.4.16), encoded by CpATCC19410_RS08615.
- FAD + H+ + NADH → FADH2 + NAD+ in the cytosol. FAD reductase (EC 1.5.1.45), encoded by CpATCC19410_RS03700.
- FADH2 + 2 Fe3+ → FAD + 2 Fe2+ + 2 H+ in the cytosol. Fe(III) reduction, encoded by CpATCC19410_RS03700.
- Fe2+ + Protoporphyrin → 2 H+ + Protoheme in the cytosol. Ferrochelatase (EC 4.99.1.1), encoded by CpATCC19410_RS07800.
- FADH2 + 2 Fe2+ + 2 IscS with bound sulfur + IscU with bound [2Fe-2S] cluster → FAD + 6 H+ + 2 IscS sulfur acceptor protein + IscU with two bound [2Fe-2S] clusters in the cytosol. ISC [2Fe-2S] Synthesis II, no gene assigned.
- L-Cysteine + IscS sulfur acceptor protein → L-Alanine + IscS with bound sulfur in the cytosol. ISC Cysteine desulfuration, encoded by CpATCC19410_RS08880.
- [2Fe-1S] desulfurated iron-sulfur cluster + IscS with bound sulfur + IscU scaffold protein → 4 H+ + IscS sulfur acceptor protein + IscU with bound [2Fe-2S] cluster in the cytosol. ISC [2Fe-2S] regeneration, no gene assigned.
- 4 H+ + IscU with bound [2Fe-2S] cluster → [2Fe-2S] iron-sulfur cluster + IscU scaffold protein in the cytosol. ISC [2Fe-2S] Transfer, encoded by CpATCC19410_RS06025 and sufU.
- [2Fe-2S] iron-sulfur cluster + S-Adenosyl-L-methionine + Dethiobiotin → [2Fe-1S] desulfurated iron-sulfur cluster + Biotin + 5'-Deoxyadenosine + H+ + L-Methionine in the cytosol. Biotin synthase, encoded by bioB.
- FADH2 + 2 H+ + IscU with two bound [2Fe-2S] clusters → FAD + IscU with bound [4Fe-4S] cluster in the cytosol. ISC [4Fe-4S] Reduction, encoded by sufU.
- 4 H+ + IscU with bound [4Fe-4S] cluster → [4Fe-4S] iron-sulfur cluster + IscU scaffold protein in the cytosol. ISC [4Fe-4S] Transfer, encoded by CpATCC19410_RS06025 and sufU.
- [4Fe-4S] iron-sulfur cluster + 2 S-Adenosyl-L-methionine + H+ + NAD+ + Octanoate (protein bound) → [2Fe-2S] iron-sulfur cluster + 2 5'-Deoxyadenosine + 2 Fe2+ + Lipoate (protein bound) + 2 L-Methionine + NADH in the cytosol. Lipoate synthase, encoded by lipA.
- Fe2+ + Sirohydrochlorin → 3 H+ + Siroheme in the cytosol. Sirohydrochlorin ferrochelatase (EC 4.99.1.4), encoded by cobA.
- Oxidized glutathione + H+ + NADPH ⇌ 2 Reduced glutathione + NADP+ in the cytosol. Glutathione oxidoreductase (EC 1.8.1.7), encoded by mtr.
- GTP + H2O → 2-Amino-4-hydroxy-6-(erythro-1,2,3-trihydroxypropyl)dihydropteridine triphosphate + Formate + H+ in the cytosol. GTP cyclohydrolase I (EC 3.5.4.16), encoded by folE.
- 2-Amino-4-hydroxy-6-(erythro-1,2,3-trihydroxypropyl)dihydropteridine triphosphate + H2O → Dihydroneopterin monophosphate + H+ + Diphosphate in the cytosol. Dihydroneopterin triphosphate pyrophosphatase (EC 3.6.1.67), encoded by WP_013241395.1 or CpATCC19410_RS08635 or CpATCC19410_RS05790.
- Dihydroneopterin monophosphate + H2O → Dihydroneopterin + Phosphate in the cytosol. Dihydroneopterin monophosphate dephosphorylase (EC 3.6.1.-), encoded by WP_013241395.1 or CpATCC19410_RS03955.
- Dihydroneopterin ⇌ 6-hydroxymethyl dihydropterin + Glycolaldehyde in the cytosol. Dihydroneopterin aldolase reversible (EC 4.1.2.25), encoded by folB.
- 6-hydroxymethyl dihydropterin + ATP → 6-hydroxymethyl-dihydropterin pyrophosphate + AMP + H+ in the cytosol. 6-hydroxymethyl-dihydropterin pyrophosphokinase (EC 2.7.6.3), no gene assigned.
- GTP + 3 H2O → 2,5-Diamino-6-(ribosylamino)-4-(3H)-pyrimidinone 5'-phosphate + Formate + 2 H+ + Diphosphate in the cytosol. GTP cyclohydrolase II (25drapp) (EC 3.5.4.25), no gene assigned.
- 2,5-Diamino-6-(ribosylamino)-4-(3H)-pyrimidinone 5'-phosphate + H+ + H2O → 5-Amino-6-(5'-phosphoribosylamino)uracil + Ammonium in the cytosol. Diaminohydroxyphosphoribosylaminopryrimidine deaminase (25drapp) (EC 3.5.4.26), encoded by ribD.
- 5-Amino-6-(5'-phosphoribosylamino)uracil + H+ + NADPH → 5-Amino-6-(5'-phosphoribitylamino)uracil + NADP+ in the cytosol. 5-amino-6-(5-phosphoribosylamino)uracil reductase (EC 1.1.1.193), encoded by WP_013242049.1.
- 5-Amino-6-(5'-phosphoribitylamino)uracil + H2O → 4-(1-D-Ribitylamino)-5-aminouracil + Phosphate in the cytosol. Pyrimidine phosphatase (EC 3.1.3.-), no gene assigned.
- ATP + GTP → AMP + Guanosine 3'-diphosphate 5'-triphosphate + H+ in the cytosol. GTP diphosphokinase (EC 2.7.6.5), encoded by CpATCC19410_RS08655 or CpATCC19410_RS07340 or WP_014522434.1.
- Guanosine 3'-diphosphate 5'-triphosphate + H2O → GTP + Diphosphate in the cytosol. Guanosine 3'-diphosphate 5'-triphosphate 3'-diphosphatase (EC 3.1.7.2), no gene assigned.
- Chorismate ⇌ Isochorismate in the cytosol. Isochorismate synthase (EC 5.4.4.2), encoded by CpATCC19410_RS08695.
- H2O + Isochorismate → 2,3-Dihydro-2,3-dihydroxybenzoate + Pyruvate in the cytosol. Isochorismatase (EC 3.3.2.1), no gene assigned.
- 2,3-Dihydro-2,3-dihydroxybenzoate + NAD+ ⇌ 2,3-Dihydroxybenzoate + H+ + NADH in the cytosol. 2,3-dihydro-2,3-dihydroxybenzoate dehydrogenase (EC 1.3.1.28), encoded by cmrA.
- 2,3-Dihydroxybenzoate + ATP + H+ → (2,3-Dihydroxybenzoyl)adenylate + Diphosphate in the cytosol. 2,3-dihydroxybenzoate adenylate synthase (EC 2.7.7.58), no gene assigned.
- 3 (2,3-Dihydroxybenzoyl)adenylate + 3 L-seryl-AMP → 6 AMP + Enterochelin + 6 H+ in the cytosol. Enterochelin synthase, no gene assigned.
- H+ + Octanoyl-ACP (n-C8:0ACP) → Acyl carrier protein + Octanoate (protein bound) in the cytosol. Lipoyl(octanoyl) transferase, encoded by lipB.
- 3-Methyl-2-oxobutanoate + H2O + 5,10-Methylenetetrahydrofolate → 2-Dehydropantoate + 5,6,7,8-Tetrahydrofolate in the cytosol. 3-methyl-2-oxobutanoate hydroxymethyltransferase (EC 2.1.2.11), no gene assigned.
- 2-Dehydropantoate + H+ + NADPH → NADP+ + (R)-Pantoate in the cytosol. 2-dehydropantoate 2-reductase (EC 1.1.1.169), encoded by CpATCC19410_RS09440.
- Beta-Alanine + ATP + (R)-Pantoate → AMP + H+ + (R)-Pantothenate + Diphosphate in the cytosol. Pantothenate synthase (EC 6.3.2.1), encoded by CpATCC19410_RS04175.
- ATP + (R)-Pantothenate → D-4'-Phosphopantothenate + ADP + H+ in the cytosol. Pantothenate kinase (EC 2.7.1.33), encoded by coaA.
- D-4'-Phosphopantothenate + CTP + L-Cysteine → N-((R)-4-Phosphopantothenoyl)-L-cysteine + CMP + H+ + Diphosphate in the cytosol. Phosphopantothenate-cysteine ligase (EC 6.3.2.5), encoded by coaBC.
- N-((R)-4-Phosphopantothenoyl)-L-cysteine + H+ → CO2 + Pantetheine 4'-phosphate in the cytosol. Phosphopantothenoylcysteine decarboxylase (EC 4.1.1.36), encoded by coaBC.
- ATP + H+ + Pantetheine 4'-phosphate → Dephospho-CoA + Diphosphate in the cytosol. Pantetheine-phosphate adenylyltransferase (EC 2.7.7.3), encoded by coaD.
- ATP + Dephospho-CoA → ADP + CoA + H+ in the cytosol. Dephospho-CoA kinase (EC 2.7.1.24), encoded by coaE.
- H2O + NAD+ → AMP + 2 H+ + NMN in the cytosol. NAD diphosphatase (EC 3.6.1.9), encoded by ligA or CpATCC19410_RS02765.
- H2O + NMN → Ammonium + Nicotinate D-ribonucleotide in the cytosol. Nicotinamide-nucleotide amidase (EC 3.5.1.42), no gene assigned.
- ATP + NAD+ → ADP + H+ + NADP+ in the cytosol. NAD kinase (EC 2.7.1.23), encoded by CpATCC19410_RS08365.
- ATP + Deamino-NAD+ + Ammonium → AMP + H+ + NAD+ + Diphosphate in the cytosol. NAD synthase (nh3) (EC 6.3.1.5), encoded by nadE.
- H2O + Nicotinamide → Nicotinate + Ammonium in the cytosol. Nicotinamidase (EC 3.5.1.19), encoded by WP_013242496.1.
- ATP + H2O + Nicotinate + 5-Phospho-alpha-D-ribose 1-diphosphate → ADP + Nicotinate D-ribonucleotide + Phosphate + Diphosphate in the cytosol. Nicotinic acid mononucleotide pyrophosphorylase (EC 6.3.4.21), encoded by CpATCC19410_RS04850.
- ATP + H+ + L-Serine ⇌ Diphosphate + L-seryl-AMP in the cytosol. (L-seryl)adenylate synthase, encoded by CpATCC19410_RS04085.
- ATP + Thiamin → ADP + H+ + Thiamin monophosphate in the cytosol. Thiamine kinase (EC 2.7.1.89), no gene assigned.
- Coproporphyrinogen III + 2 H+ + O2 → 2 CO2 + 2 H2O + Protoporphyrinogen IX in the cytosol. Coproporphyrinogen oxidase (O2 required) (EC 1.3.3.3), encoded by hemW.
- 1.5 O2 + Protoporphyrinogen IX → 3 H2O + Protoporphyrin in the cytosol. Protoporphyrinogen oxidase (aerobic) (EC 1.3.3.4), encoded by CpATCC19410_RS01440 or prmC.
- L-Glutamate 1-semialdehyde ⇌ 5-Amino-4-oxopentanoate in the cytosol. Glutamate-1-semialdehyde aminotransferase (EC 5.4.3.8), encoded by hemL.
- 2 5-Amino-4-oxopentanoate → H+ + 2 H2O + Porphobilinogen in the cytosol. Porphobilinogen synthase (EC 4.2.1.24), encoded by hemB.
- H2O + 4 Porphobilinogen → Hydroxymethylbilane + 4 Ammonium in the cytosol. Hydroxymethylbilane synthase (EC 4.3.1.8), encoded by hemC.
- Hydroxymethylbilane → H2O + Uroporphyrinogen III in the cytosol. Uroporphyrinogen-III synthase (EC 4.2.1.75), encoded by CpATCC19410_RS01415.
- 2 S-Adenosyl-L-methionine + Uroporphyrinogen III → 2 S-Adenosyl-L-homocysteine + Dihydrosirohydrochlorin + H+ in the cytosol. Uroporphyrinogen methyltransferase (EC 2.1.1.107), encoded by cobA.
- Dihydrosirohydrochlorin + NAD+ → H+ + NADH + Sirohydrochlorin in the cytosol. Sirohydrochlorin dehydrogenase (NAD) (EC 1.3.1.76), encoded by cobA.
- Dihydrosirohydrochlorin + NAD+ → H+ + NADH + Sirohydrochlorin 2 in the cytosol. SHCHD3, encoded by cobA.
- 4 H+ + Uroporphyrinogen III → 4 CO2 + Coproporphyrinogen III in the cytosol. Uroporphyrinogen decarboxylase (uroporphyrinogen III) (EC 4.1.1.37), encoded by WP_013241135.1.
- L-Glutamyl-tRNA(Glu) + H+ + NADPH → L-Glutamate 1-semialdehyde + NADP+ + TRNA (Glu) in the cytosol. Glutamyl-tRNA reductase (EC 1.2.1.70), encoded by CpATCC19410_RS01405.
- ATP + L-Glutamate + TRNA (Glu) → AMP + L-Glutamyl-tRNA(Glu) + Diphosphate in the cytosol. Glutamyl-tRNA synthetase (EC 6.1.1.24), encoded by gluQRS.
- H2O + Pyridoxamine 5'-phosphate → Phosphate + Pyridoxamine in the cytosol. Hypothetical enyme (EC 3.1.3.74), encoded by WP_013242363.1.
- ATP + Pyridoxamine → ADP + H+ + Pyridoxamine 5'-phosphate in the cytosol. Pyridoxamine kinase (EC 2.7.1.35), encoded by pdxY.
- H2O + Pyridoxine 5'-phosphate → Phosphate + Pyridoxine in the cytosol. Pyridoxine 5-phosphate phosphatase (EC 3.1.3.74), encoded by WP_013242363.1 or pdxY.
- ATP + Pyridoxine → ADP + H+ + Pyridoxine 5'-phosphate in the cytosol. Pyridoxine kinase (EC 2.7.1.35), encoded by pdxY.
- ATP + Pyridoxal → ADP + H+ + Pyridoxal 5'-phosphate in the cytosol. Pyridoxal kinase (EC 2.7.1.35), encoded by pdxY.
- H2O + Pyridoxal 5'-phosphate → Phosphate + Pyridoxal in the cytosol. Pyridoxal 5-phosphate phosphatase (EC 3.1.3.74), encoded by WP_013242363.1 or CpATCC19410_RS03235 or pdxY.

Genes: mltG, CpATCC19410_RS04515, WP_013242049.1, bioB, WP_013242148.1, CpATCC19410_RS09800, hemW, cmrA, CpATCC19410_RS10060, folC, CpATCC19410_RS01510, folB, ribD, folP, CpATCC19410_RS06120, CpATCC19410_RS09495, rpsA, WP_013241395.1, CpATCC19410_RS03955, CpATCC19410_RS08635, CpATCC19410_RS05790, coaE, CpATCC19410_RS09440, dxr, dxs, CpATCC19410_RS03700, CpATCC19410_RS07800, CpATCC19410_RS06810, CpATCC19410_RS01620, WP_014522426.1, hemL, CpATCC19410_RS01405, gluQRS, CpATCC19410_RS09580, mtr, folE, CpATCC19410_RS08655, CpATCC19410_RS07340, WP_014522434.1, hemC, WP_013242363.1, CpATCC19410_RS06025, sufU, CpATCC19410_RS08695, CpATCC19410_RS08880, WP_014401310.1, lipB, lipA, ispG, ispF, ispD, ligA, CpATCC19410_RS02765, CpATCC19410_RS08365, nadE, CpATCC19410_RS04850, WP_013242496.1, CpATCC19410_RS01520, CpATCC19410_RS01565, serC, menD, CpATCC19410_RS04175, pdxY, coaA, hemB, coaBC, CpATCC19410_RS01440, prmC, coaD, CpATCC19410_RS03235, CpATCC19410_RS07940, ribH, CpATCC19410_RS07595, CpATCC19410_RS04085, cobA, CpATCC19410_RS01200, menE, CpATCC19410_RS01530, CpATCC19410_RS10670, CpATCC19410_RS08615, CpATCC19410_RS01415, WP_013241135.1

Subsystem: Cofactor and Prosthetic Group Biosynthesis